Organism: Dioscorea dumetorum
Source: MapMan bin assignment (PLAZA 5.0)

Genes assigned to this bin (5):
DDU740G0005, DDU469G0081, DDU273G0119, DDU741G0004, DDU739G0480

MapMan bin: Protein biosynthesis > organelle machinery > translation elongation > elongation factor (EF-Tu)
Identifier: 17.7.4.1
Parent bin: Protein biosynthesis > organelle machinery > translation elongation
